One subsystem of Gut microbiome atlas model msp_1252, a genome-scale metabolic model of unclassified RF39 Mollicutes (metagenomic species pangenome msp_1252): 4 reactions.
The model file names no subsystems; reactions are grouped by the subsystem or pathway that their identifiers have in BiGG, VMH, KEGG or MetaCyc, so a group may be only a fragment of its pathway.

1. glutathione hydralase (periplasmic), EC 2.3.2.2, 3.4.11.4
   H2O + GSH ⇌ L-Glutamate + Cys-Gly  (cytosol)

2. membrane alanyl aminopeptidase, EC 3.4.11.2, 3.4.11.1, 3.4.11.23, 3.4.13.3
   H2O + Cys-Gly ⇌ Glycine + L-Cysteine  (cytosol)

3. 2'-deoxyribonucleoside-diphosphate:tryparedoxin-disulfide, EC 1.17.4.1
   H2O + 2'-Deoxyribonucleoside diphosphate + Tryparedoxin disulfide → 2 H+ + Ribonucleoside diphosphate + Tryparedoxin  (cytosol)

4. 2'-deoxyribonucleoside-diphosphate:trypanothione-disulfide, EC 1.17.4.1
   TSH + Ribonucleoside diphosphate → H2O + TSST + 2'-Deoxyribonucleoside diphosphate  (cytosol)

Subsystem: Glutathione metabolism